A KEGG organism pathway
Organism: Shewanella acanthi (Prokaryotes > Bacteria > other Gammaproteobacteria > Shewanella)
Derived from the reference map by orthology, which does not show that the pathway is active here.
Only part of this genome's gene assignments is listed here.

[Reactions]
  D-Glucose 1-phosphate => dTDP-glucose. dTTP + D-Glucose 1-phosphate <=> Diphosphate + dTDP-glucose (R02328, EC 2.7.7.24). Catalysed by glucose-1-phosphate thymidylyltransferase: rfbA (K0H61_05815).
  dTDP-glucose => dTDP-4-oxo-6-deoxy-D-glucose. dTDP-glucose <=> dTDP-4-oxo-6-deoxy-D-glucose + H2O (R06513, EC 4.2.1.46). Catalysed by dTDP-glucose 4,6-dehydratase: rfbB (K0H61_05810).

The pathway described above: Acarbose and validamycin biosynthesis - Shewanella acanthi
KEGG pathway sach00525
Class: Metabolism > Biosynthesis of other secondary metabolites
